Organism: Legionella tucsonensis. Proteins placed by automatic annotation (unreviewed entries).

Sub-pathway: L-homocysteine from S-adenosyl-L-homocysteine
Step 1 of 1: adenosylhomocysteinase (EC 3.13.2.1). Genes: sahH (Ltuc_2070, A0A0W0ZYP0)
  S-adenosyl-L-homocysteine + H2O = L-homocysteine + adenosine [RHEA:21708]

Pathway: L-homocysteine biosynthesis (amino-acid biosynthesis) in Legionella tucsonensis.
